# Arginine biosynthesis - Cryptococcus gattii
KEGG pathway cgi00220
Organism: Cryptococcus gattii (Eukaryotes > Fungi > Basidiomycetes > Tremellomycetes)
The steps and any description are KEGG's general ones. This genome's genes are matched to them by orthology.
Class: Metabolism > Amino acid metabolism

## Ornithine biosynthesis, glutamate => ornithine (module M00028, complete in this genome)
Step 1: L-Glutamate => N-Acetyl-L-glutamate. Acetyl-CoA + L-Glutamate <=> CoA + N-Acetyl-L-glutamate (R00259, EC 2.3.1.1). Catalysed by amino-acid N-acetyltransferase: CGB_C6540C; glutamate N-acetyltransferase / amino-acid N-acetyltransferase: CGB_D6270C.
Step 2: N-Acetyl-L-glutamate => N-Acetyl-L-glutamate 5-phosphate. ATP + N-Acetyl-L-glutamate <=> ADP + N-Acetyl-L-glutamate 5-phosphate (R02649, EC 2.7.2.8). Catalysed by N-acetyl-gamma-glutamyl-phosphate reductase / acetylglutamate kinase: CGB_F3550W.
Step 3: N-Acetyl-L-glutamate 5-phosphate => N-Acetyl-L-glutamate 5-semialdehyde. N-Acetyl-L-glutamate 5-semialdehyde + Orthophosphate + NADP+ <=> N-Acetyl-L-glutamate 5-phosphate + NADPH + H+ (R03443, EC 1.2.1.38). Catalysed by N-acetyl-gamma-glutamyl-phosphate reductase / acetylglutamate kinase: CGB_F3550W.
Step 4: N-Acetyl-L-glutamate 5-semialdehyde => N-Acetylornithine. N-Acetylornithine + 2-Oxoglutarate <=> N-Acetyl-L-glutamate 5-semialdehyde + L-Glutamate (R02283, EC 2.6.1.11). Catalysed by acetylornithine aminotransferase: CGB_A6490W.
Step 5: N-Acetylornithine <=> L-Ornithine. N-Acetylornithine + L-Glutamate <=> L-Ornithine + N-Acetyl-L-glutamate (R02282, EC 2.3.1.35). Catalysed by glutamate N-acetyltransferase / amino-acid N-acetyltransferase: CGB_D6270C.

## Arginine biosynthesis, ornithine => arginine (module M00844, complete in this genome)
Step 1: Carbamoyl phosphate + L-Ornithine => L-Citrulline. Carbamoyl phosphate + L-Ornithine <=> Orthophosphate + L-Citrulline (R01398, EC 2.1.3.3). Catalysed by ornithine carbamoyltransferase: CGB_C6410C.
Step 2: L-Citrulline + L-Aspartate => N-(L-Arginino)succinate. ATP + L-Citrulline + L-Aspartate <=> AMP + Diphosphate + N-(L-Arginino)succinate (R01954, EC 6.3.4.5). Catalysed by argininosuccinate synthase: CGB_J1580C.
Step 3: N-(L-Arginino)succinate => L-Arginine + Fumarate. N-(L-Arginino)succinate <=> Fumarate + L-Arginine (R01086, EC 4.3.2.1). Catalysed by argininosuccinate lyase: CGB_C6530W.

## Ornithine-ammonia cycle (module M00978, partly present)
Step 1: Ammonia => L-Glutamine. ATP + L-Glutamate + Ammonia <=> ADP + Orthophosphate + L-Glutamine (R00253, EC 6.3.1.2). Catalysed by glutamine synthetase: CGB_A4510W, CGB_A7680C.
Step 2: L-Glutamine => Carbamoyl phosphate. 2 ATP + L-Glutamine + HCO3- + H2O <=> 2 ADP + Orthophosphate + L-Glutamate + Carbamoyl phosphate (R00575, EC 6.3.5.5). Catalysed by carbamoyl-phosphate synthase large subunit: CGB_M1380W; carbamoyl-phosphate synthase small subunit: CGB_D3280C; carbamoyl-phosphate synthase / aspartate carbamoyltransferase: CGB_A6470C.
Step 3: Carbamoyl phosphate => L-Citrulline. Reaction R01398 (CGB_C6410C), as in step 1 of module M00844.
Step 4: L-Citrulline => N-(L-Arginino)succinate. Reaction R01954 (CGB_J1580C), as in step 2 of module M00844.
Step 5: N-(L-Arginino)succinate => L-Arginine. Reaction R01086 (CGB_C6530W), as in step 3 of module M00844.
Step 6: L-Arginine => CO2 + Ammonia. Reaction R13308. No gene is listed for this step.

## Further reactions
  L-Arginine => L-Ornithine + Urea. L-Arginine + H2O <=> L-Ornithine + Urea (R00551, EC 3.5.3.1). Catalysed by arginase: CGB_G6170C.
  L-Glutamate <=> Ammonia. L-Glutamate + NAD+ + H2O <=> 2-Oxoglutarate + Ammonia + NADH + H+ (R00243, EC 1.4.1.2). Catalysed by glutamate dehydrogenase: CGB_J2380W.
  L-Glutamate <=> Ammonia. L-Glutamate + NADP+ + H2O <=> 2-Oxoglutarate + Ammonia + NADPH + H+ (R00248, EC 1.4.1.4). Catalysed by glutamate dehydrogenase (NADP+): CGB_C1440C.
  L-Glutamine => Ammonia. L-Glutamine + H2O <=> L-Glutamate + Ammonia (R00256, EC 6.3.5.5). Catalysed by carbamoyl-phosphate synthase large subunit: CGB_M1380W; carbamoyl-phosphate synthase small subunit: CGB_D3280C; carbamoyl-phosphate synthase / aspartate carbamoyltransferase: CGB_A6470C.
  Urea <=> Urea-1-carboxylate. ATP + Urea + HCO3- <=> ADP + Orthophosphate + Urea-1-carboxylate (R00774, EC 6.3.4.6). Catalysed by urea/guanidine carboxylase: CGB_N3480C.
  Urea => Ammonia + HCO3-. Urea + 2 H2O <=> HCO3- + 2 Ammonia (R13420, EC 3.5.1.5). Catalysed by urease: CGB_L2280C.
  2-Oxoglutarate => L-Glutamate. L-Alanine + 2-Oxoglutarate <=> Pyruvate + L-Glutamate (R00258, EC 2.6.1.2). Catalysed by alanine transaminase: CGB_G4620C.
  2-Oxoglutarate => L-Glutamate. L-Aspartate + 2-Oxoglutarate <=> Oxaloacetate + L-Glutamate (R00355, EC 2.6.1.1). Catalysed by aspartate aminotransferase, mitochondrial: CGB_E2270W, CGB_M0340W, CGB_M1170C.

## Compounds on the reference map, across all species
CO2; Ammonia; L-Glutamate; 2-Oxoglutarate; L-Aspartate; L-Arginine; L-Glutamine; L-Ornithine; Urea; Fumarate; Carbamoyl phosphate; HCO3-; L-Citrulline; N-Acetylornithine; N-Acetyl-L-glutamate; Urea-1-carboxylate; N-Acetyl-L-glutamate 5-semialdehyde; N-(L-Arginino)succinate; N-Acetyl-L-glutamate 5-phosphate; N-Acetyl-L-citrulline; LysW-L-glutamate; LysW-L-glutamyl 5-phosphate; LysW-L-glutamate 5-semialdehyde; LysW-L-ornithine

## Modules complete in this genome
  Ornithine biosynthesis, glutamate => ornithine (M00028)
  Arginine biosynthesis, ornithine => arginine (M00844)

## Related pathways
  Citrate cycle (TCA cycle); Pyrimidine metabolism; Alanine, aspartate and glutamate metabolism; Arginine and proline metabolism; D-Amino acid metabolism; Nitrogen metabolism
